Tricarboxylic acid cycle in Haloterrigena turkmenica DSM 5511

Class: Carbohydrate metabolism. Proteins placed by automatic annotation (unreviewed entries).

Sub-pathway: (S)-malate from fumarate
Step 1 of 1: fumarate hydratase (EC 4.2.1.2). Genes: fumC (Htur_1812, D2RSB6)
  (S)-malate = fumarate + H2O [RHEA:12460]

Sub-pathway: isocitrate from oxaloacetate
Step 1 of 2: citrate synthase (unknown stereospecificity) (EC 2.3.3.16); citrate (Si)-synthase (EC 2.3.3.1). Genes: Htur_3036 (D2RYT5)
  oxaloacetate + acetyl-CoA + H2O = citrate + CoA + H(+) [RHEA:16845]

Sub-pathway: succinate from succinyl-CoA (ligase route)
Step 1 of 1: succinate--CoA ligase (ADP-forming) (EC 6.2.1.5); succinate--CoA ligase (GDP-forming) (EC 6.2.1.4). Genes: sucD (Htur_2061, D2RT64), sucC (Htur_2062, D2RT65)
  succinate + ATP + CoA = succinyl-CoA + ADP + phosphate [RHEA:17661]
  GTP + succinate + CoA = succinyl-CoA + GDP + phosphate [RHEA:22120]
